Organism: Saccharobesus litoralis. Proteins placed by automatic annotation (unreviewed entries).

Member: anhydro-N-acetylmuramic acid kinase (EC 2.7.1.170). Genes: anmK (C2869_11225, A0A2S0VS05)
  1,6-anhydro-N-acetyl-beta-muramate + ATP + H2O = N-acetyl-D-muramate 6-phosphate + ADP + H(+) [RHEA:24952]
Member: UDP-N-acetylmuramate L-alanyl-gamma-D-glutamyl-meso-2,6-diaminoheptanedioate ligase (EC 6.3.2.45). Genes: mpl (C2869_02340, A0A2S0VMM0)
  UDP-N-acetyl-alpha-D-muramate + L-alanyl-gamma-D-glutamyl-meso-2,6-diaminopimelate + ATP = UDP-N-acetyl-alpha-D-muramoyl-L-alanyl-gamma-D-glutamyl-meso-2,6-diaminopimelate + ADP + phosphate + H(+) [RHEA:29563]
Other members. Genes: nagZ (C2869_15100, A0A2S0VXX0)

Pathway: peptidoglycan recycling (cell wall biogenesis) in Saccharobesus litoralis.
